nitrate reduction II (assimilatory)

Organism: Eutrema salsugineum
Source: EsalsugineumCyc enzyme list, placed on PMN pathways by enzyme name (computationally predicted pathway/genome database)

Steps:
1. H+ + nitrate + NADH => nitrite + H2O + NAD+ (EC 1.7.1.1; NITRATE-REDUCTASE-NADH-RXN)
   enzyme: nitrate reductase, encoded by THHALV10018092M.G, THHALV10003628M.G
2. nitrite + 6 reduced ferredoxin [iron-sulfur] cluster + 8 H+ => ammonium + 2 H2O + 6 oxidized ferredoxin [iron-sulfur] cluster (EC 1.7.7.1; FERREDOXIN--NITRITE-REDUCTASE-RXN)
   enzyme: ferredoxin--nitrite reductase, encoded by THHALV10022613M.G
3. ammonium + L-glutamate + ATP => H+ + L-glutamine + ADP + phosphate (EC 6.3.1.2; GLUTAMINESYN-RXN)
   enzyme: glutamine synthetase, encoded by THHALV10013948M.G, THHALV10018774M.G, THHALV10021026M.G, THHALV10027817M.G, THHALV10004280M.G, THHALV10011613M.G, THHALV10010120M.G

Genes (10): THHALV10018092M.G, THHALV10003628M.G, THHALV10022613M.G, THHALV10013948M.G, THHALV10018774M.G, THHALV10021026M.G, THHALV10027817M.G, THHALV10004280M.G, THHALV10011613M.G, THHALV10010120M.G

Identifier: PWY-381
Synonyms: nitrate assimilation
Pathway class: Nitrate Reduction
Evidence in the reference record: computational

Summary (from the reference record of this pathway):
In plants, nitrate is an important source of nitrogen. Nitrate assimilation begins with the uptake of nitrate from the soil by the root. Root epidermal and cortical cells are the first to actively transport nitrate into their cytosols. Nitrate then crosses the endodermis of the root and is released into the xylem. After long distance transport up the xylem, nitrate is again actively transported into the cells of the leaf. Once in the cell, nitrate can be stored in the vacuole (due to toxicity) or reduced to nitrite by the enzyme nitrate reductase (NR). Nitrite is transported into the chloroplast, where it is reduced to ammonia by nitrite reductase (NiR). The final step of the pathway is the incorporation of ammonia into glutamine by glutamine synthetase.
